Organism: Glycine soja
Source: PlantRegMap
Method: promoter motif matches that lie in conserved elements or pass the FunTFBS conservation filter

Targets with a functional binding site (FunTFBS) (52):
glysoja_024350, glysoja_030899, glysoja_031794, glysoja_025431, glysoja_001636, glysoja_007102, glysoja_008762, glysoja_016868, glysoja_014492, glysoja_025860, glysoja_013114, glysoja_018186, glysoja_016084, glysoja_039358, glysoja_048606, glysoja_029281, glysoja_026445, glysoja_003543, glysoja_018491, glysoja_009333, glysoja_004927, glysoja_029219, glysoja_032362, glysoja_010106, glysoja_003661,
glysoja_018626, glysoja_027332, glysoja_022706, glysoja_021117, glysoja_019720, glysoja_000726, glysoja_047248, glysoja_017826, glysoja_033287, glysoja_031847, glysoja_009209, glysoja_008992, glysoja_028434, glysoja_031957, glysoja_037553, glysoja_036372, glysoja_039931, glysoja_014166, glysoja_033352, glysoja_000422, glysoja_043808, glysoja_030125, glysoja_031820, glysoja_025403, glysoja_039708,
glysoja_047915, glysoja_025082

Targets with a motif in a conserved element (383):
glysoja_005552, glysoja_012843, glysoja_001461, glysoja_034813, glysoja_021820, glysoja_048989, glysoja_039407, glysoja_048848, glysoja_049260, glysoja_012447, glysoja_013056, glysoja_043971, glysoja_028086, glysoja_031055, glysoja_030809, glysoja_024984, glysoja_002087, glysoja_028271, glysoja_018355, glysoja_031219, glysoja_043672, glysoja_049751, glysoja_006235, glysoja_023746, glysoja_003802,
glysoja_040305, glysoja_019633, glysoja_017145, glysoja_012056, glysoja_003302, glysoja_035031, glysoja_002803, glysoja_024903, glysoja_031054, glysoja_006924, glysoja_026352, glysoja_005604, glysoja_032693, glysoja_029814, glysoja_012736, glysoja_020048, glysoja_036863, glysoja_043098, glysoja_000471, glysoja_036287, glysoja_025139, glysoja_001408, glysoja_024383, glysoja_041970, glysoja_021378,
glysoja_022948, glysoja_003089, glysoja_024088, glysoja_003257, glysoja_019453, glysoja_005492, glysoja_047582, glysoja_003179, glysoja_001604, glysoja_046000, glysoja_047499, glysoja_034893, glysoja_015600, glysoja_048157, glysoja_045338, glysoja_026360, glysoja_017366, glysoja_030541, glysoja_026136, glysoja_035187, glysoja_017559, glysoja_028104, glysoja_024557, glysoja_030986, glysoja_040580,
glysoja_048924, glysoja_001161, glysoja_048672, glysoja_032055, glysoja_023682, glysoja_000941, glysoja_042243, glysoja_040374, glysoja_007956, glysoja_019940, glysoja_014647, glysoja_034600, glysoja_012810, glysoja_000297, glysoja_016444, glysoja_017908, glysoja_013457, glysoja_034096, glysoja_049805, glysoja_036756, glysoja_003299, glysoja_046599, glysoja_020481, glysoja_040990, glysoja_025119,
glysoja_009992, glysoja_027483, glysoja_014188, glysoja_035882, glysoja_015915, glysoja_014927, glysoja_041930, glysoja_029596, glysoja_003487, glysoja_004839, glysoja_035777, glysoja_034386, glysoja_030157, glysoja_048200, glysoja_047181, glysoja_003973, glysoja_000208, glysoja_014047, glysoja_010157, glysoja_023946, glysoja_004150, glysoja_021052, glysoja_002539, glysoja_043101, glysoja_001852,
glysoja_005926, glysoja_017265, glysoja_014296, glysoja_027974, glysoja_000854, glysoja_044681, glysoja_037795, glysoja_025990, glysoja_017925, glysoja_016024, glysoja_044737, glysoja_023426, glysoja_009736, glysoja_020970, glysoja_032949, glysoja_022460, glysoja_005015, glysoja_041169, glysoja_048251, glysoja_016850, glysoja_013914, glysoja_002051, glysoja_048881, glysoja_017640, glysoja_025731,
glysoja_038661, glysoja_002659, glysoja_030882, glysoja_017176, glysoja_003505, glysoja_041605, glysoja_033360, glysoja_002829, glysoja_037153, glysoja_021050, glysoja_031857, glysoja_033656, glysoja_001120, glysoja_036009, glysoja_011389, glysoja_014313, glysoja_027116, glysoja_032637, glysoja_024450, glysoja_030908, glysoja_015985, glysoja_035786, glysoja_000518, glysoja_014948, glysoja_047156,
glysoja_009823, glysoja_017824, glysoja_029407, glysoja_049069, glysoja_016108, glysoja_013975, glysoja_012985, glysoja_015086, glysoja_006371, glysoja_024096, glysoja_015696, glysoja_007707, glysoja_018638, glysoja_043437, glysoja_012809, glysoja_043989, glysoja_021569, glysoja_026945, glysoja_030869, glysoja_048911, glysoja_010978, glysoja_027719, glysoja_012661, glysoja_023891, glysoja_042862,
glysoja_032694, glysoja_044541, glysoja_038788, glysoja_030895, glysoja_041471, glysoja_019166, glysoja_009246, glysoja_022116, glysoja_013058, glysoja_025648, glysoja_004595, glysoja_029100, glysoja_007985, glysoja_003713, glysoja_015681, glysoja_029337, glysoja_010478, glysoja_046093, glysoja_021045, glysoja_020153, glysoja_015783, glysoja_010100, glysoja_014199, glysoja_023618, glysoja_042685,
glysoja_048445, glysoja_044088, glysoja_033777, glysoja_007390, glysoja_044277, glysoja_038084, glysoja_014976, glysoja_002360, glysoja_005208, glysoja_047910, glysoja_044407, glysoja_002323, glysoja_010335, glysoja_045549, glysoja_012720, glysoja_036647, glysoja_022492, glysoja_019469, glysoja_025346, glysoja_012121, glysoja_030271, glysoja_001886, glysoja_000398, glysoja_013880, glysoja_004767,
glysoja_028431, glysoja_029974, glysoja_045950, glysoja_046831, glysoja_045169, glysoja_008931, glysoja_007103, glysoja_030011, glysoja_023754, glysoja_027335, glysoja_037696, glysoja_007895, glysoja_022700, glysoja_018332, glysoja_020240, glysoja_004762, glysoja_014548, glysoja_013656, glysoja_022494, glysoja_001469, glysoja_037679, glysoja_001431, glysoja_030653, glysoja_011970, glysoja_029874,
glysoja_031895, glysoja_024222, glysoja_030715, glysoja_026259, glysoja_000545, glysoja_019791, glysoja_006264, glysoja_009528, glysoja_021786, glysoja_016283, glysoja_010347, glysoja_020303, glysoja_032237, glysoja_027630, glysoja_009406, glysoja_019663, glysoja_034145, glysoja_016764, glysoja_042901, glysoja_046152, glysoja_003894, glysoja_022007, glysoja_041743, glysoja_007401, glysoja_004293,
glysoja_003876, glysoja_041357, glysoja_036745, glysoja_049701, glysoja_032079, glysoja_005288, glysoja_025797, glysoja_042361, glysoja_018856, glysoja_039062, glysoja_015648, glysoja_043182, glysoja_023833, glysoja_048426, glysoja_026340, glysoja_019555, glysoja_017198, glysoja_036884, glysoja_048383, glysoja_016153, glysoja_009415, glysoja_029562, glysoja_044692, glysoja_009517, glysoja_023765,
glysoja_025149, glysoja_027607, glysoja_043777, glysoja_044474, glysoja_031567, glysoja_006714, glysoja_040298, glysoja_041436, glysoja_047275, glysoja_038358, glysoja_013408, glysoja_011894, glysoja_043081, glysoja_040785, glysoja_002085, glysoja_049607, glysoja_027170, glysoja_027975, glysoja_003331, glysoja_003502, glysoja_000552, glysoja_023546, glysoja_020135, glysoja_017555, glysoja_002363,
glysoja_039118, glysoja_005311, glysoja_022294, glysoja_021701, glysoja_011921, glysoja_011044, glysoja_040039, glysoja_029653, glysoja_006109, glysoja_018657, glysoja_029289, glysoja_022690, glysoja_016443, glysoja_016461, glysoja_040953, glysoja_045728, glysoja_024946, glysoja_023431, glysoja_022171, glysoja_003050, glysoja_022030, glysoja_003178, glysoja_027919, glysoja_033494, glysoja_042162,
glysoja_000957, glysoja_040682, glysoja_026258, glysoja_028909, glysoja_007047, glysoja_043690, glysoja_009178, glysoja_012890

Regulon: glysoja_038700 targets
